Propanoate metabolism in Actinoplanes missouriensis 431
Subsystem of EMBL GEMs Actinoplanes missouriensis 431, a genome-scale metabolic model of Actinoplanes missouriensis 431. It holds 3 reactions and 10 genes.
The model file names no subsystems; reactions are grouped by the subsystem or pathway that their identifiers have in BiGG, VMH, KEGG or MetaCyc, so a group may be only a fragment of its pathway.

1. Acetyl-CoA synthase (propionate) (ACS2), EC 6.2.1.17
   ATP + CoA + Propionate (n-C3:0) => AMP + Propanoyl-CoA + Diphosphate  (cytosol)
   Genes: WP_014440431.1 or WP_014442671.1 or WP_014443915.1

2. Propionyl-CoA carboxylase (PPCOAC), EC 6.4.1.3
   ATP + Bicarbonate + Propanoyl-CoA => ADP + H+ + (S)-Methylmalonyl-CoA + Phosphate  (cytosol)
   Genes: WP_014440149.1 or (WP_014440145.1 and WP_014441423.1) or (WP_014447556.1 and WP_014447922.1) or (WP_014447922.1 and WP_014447923.1)

3. (S)-Methylmalonate semialdehyde:NAD+ oxidoreductase (CoA-propanoylating) (MMTSAO), EC 1.2.1.27
   CoA + NAD+ + (S)-Methylmalonate semialdehyde => CO2 + NADH + Propanoyl-CoA  (cytosol)
   Genes: WP_041829883.1